MYO1G: predicted functional interactions
Reactome functional interaction network. Organism: Homo sapiens.

- MYO1G has a predicted functional interaction (classifier score) with CD247 (0.94), ITGB2 (0.88), MYO1F (0.88), TFRC (0.91), WAS (0.88).